UMP biosynthesis via de novo pathway in Calcarius ornatus

Class: Pyrimidine metabolism. Proteins placed by automatic annotation (unreviewed entries).

Sub-pathway: orotate from (S)-dihydroorotate (quinone route)
Step 1 of 1: dihydroorotate dehydrogenase (quinone) (EC 1.3.5.2). Genes: Dhodh (CALORN_R11050, A0A852AFN9)
  (S)-dihydroorotate + a quinone = orotate + a quinol [RHEA:30187]

Sub-pathway: UMP from orotate
Step 2 of 2: orotidine-5'-phosphate decarboxylase (EC 4.1.1.23); orotate phosphoribosyltransferase (EC 2.4.2.10). Genes: Umps (CALORN_R03984, A0A852A2L1)
  orotidine 5'-phosphate + H(+) = UMP + CO2 [RHEA:11596]
  orotidine 5'-phosphate + diphosphate = orotate + 5-phospho-alpha-D-ribose 1-diphosphate [RHEA:10380]
